# KEGG_CENTROMERE/KINETOCHORE_PROTEIN_ZW10

Organism: Populus trichocarpa
Source: PlantGSEA

centromere/kinetochore protein ZW10

Genes (1):
Potri.002G223600
